MapMan bin: Nutrient uptake > nitrogen assimilation > nitrate assimilation > nitrite reductase
Species: Utricularia gibba
Database: MapMan bin assignment (PLAZA 5.0)
Identifier: 25.1.3.2
Parent bin: Nutrient uptake > nitrogen assimilation > nitrate assimilation

Genes assigned to this bin (1):
- unitig_0.g85
